A KEGG organism pathway
Organism: Marinilactibacillus sp. 15R (Prokaryotes > Bacteria > Bacilli > Marinilactibacillus)
Genes are placed on KEGG's reference pathway by orthology. The organism may not use every step.

[Interactions and regulation (reference wiring, genes placed by orthology)]
* Orthophosphate is linked to BKP56_05775 [phoR] (relation type not given).
* BKP56_05775 [phoR] activates BKP56_05770 [phoB1] by phosphorylation.
* Bacitracin/Ramoplanin A2/Vancomycin is linked to BKP56_08050 [liaS] (relation type not given).
* BKP56_08050 [liaS] activates BKP56_08055 [liaR] by phosphorylation.
* BKP56_08055 [liaR] induces expression of BKP56_08050 [liaS] and BKP56_08055 [liaR].
* Oxygen is linked to BKP56_08540 [resE] (relation type not given).
* BKP56_08540 [resE] activates BKP56_08535 [resD] by phosphorylation.
* BKP56_02755 [vicK] activates BKP56_02760 [vicR] by phosphorylation.
* BKP56_12365 [rpoN] induces expression of BKP56_10185 [pilA].
* BKP56_03765 [braS] activates BKP56_03760 [braR] by phosphorylation.
* The complex of BKP56_10460 [cheA] + BKP56_01110 [mcp] group (BKP56_01110 [mcp], BKP56_01135 [mcp], BKP56_10230 [mcp], BKP56_10485 [mcp], BKP56_12420 [mcp]) + BKP56_10445 [cheW]/BKP56_10480 [cheW] activates BKP56_10450 [cheY] and BKP56_10470 [cheB] by phosphorylation.
* BKP56_10470 [cheB] inhibits BKP56_01110 [mcp] group by demethylation.
* BKP56_10465 [cheR] activates BKP56_01110 [mcp] group by methylation.
* BKP56_12070 [arlS] activates BKP56_12075 [arlR] by phosphorylation.
* (S)-Malate is linked to BKP56_12455 [yufL] (relation type not given).
* BKP56_12455 [yufL] activates BKP56_12435 [malR].
* BKP56_12435 [malR] induces expression of BKP56_08585 [ME2].
* BKP56_10430 [flgM] inhibits BKP56_10250 [fliA].

[Genes]
* BKP56_05775: PAS domain-containing sensor histidine kinase [K07636; EC 2.7.13.3]
* BKP56_05770: DNA-binding response regulator [K07658]
* BKP56_13195: phosphate ABC transporter substrate-binding protein [K02040]
* BKP56_10385: flagellin [K02406]
* BKP56_10390: flagellin [K02406]
* BKP56_10250: RNA polymerase [K02405]
* BKP56_10295: motility protein A [K02556]
* BKP56_08540: hypothetical protein [K07651; EC 2.7.13.3]
* BKP56_08535: DNA-binding response regulator [K07775]
* BKP56_02755: cell wall metabolism sensor histidine kinase WalK [K07652; EC 2.7.13.3]
* BKP56_02760: DNA-binding response regulator [K07668]
* BKP56_02875: chromosomal replication initiation protein DnaA [K02313]
* BKP56_03765: hypothetical protein [K19081; EC 2.7.13.3]
* BKP56_03760: DNA-binding response regulator [K19082]
* BKP56_06270: hypothetical protein [K07260; EC 3.4.17.14]
* BKP56_12070: two-component sensor histidine kinase [K18940; EC 2.7.13.3]
* BKP56_12075: DNA-binding response regulator [K18941]
* BKP56_01550: [citrate (pro-3S)-lyase] ligase [K01910; EC 6.2.1.22]
* BKP56_01545: citrate lyase acyl carrier protein [K01646]
* BKP56_01540: citrate lyase subunit beta [K01644; EC 4.1.3.34]
* BKP56_01535: citrate lyase subunit alpha [K01643; EC 2.8.3.10]
* BKP56_01510: holo-ACP synthase CitX [K05964; EC 2.7.7.61]
* BKP56_01515: triphosphoribosyl-dephospho-CoA synthase CitG [K05966; EC 2.4.2.52]
* BKP56_12455: hypothetical protein [K11614; EC 2.7.13.3]
* BKP56_12435: hypothetical protein [K11615]
* BKP56_08585: NAD-dependent malic enzyme [K00027; EC 1.1.1.38]
* BKP56_12415: MFS transporter [K08177]
* BKP56_03530: hypothetical protein [K07680; EC 2.7.13.3]
* BKP56_08050: histidine kinase [K11617; EC 2.7.13.3]
* BKP56_08055: DNA-binding response regulator [K11618]
* BKP56_08045: hypothetical protein [K11622]
* BKP56_03535: hypothetical protein [K14989]
* BKP56_08590: type I glutamate--ammonia ligase [K01915; EC 6.3.1.2]
* BKP56_08595: type I glutamate--ammonia ligase [K01915; EC 6.3.1.2]
* BKP56_03625: acetyl-CoA acetyltransferase [K00626; EC 2.3.1.9]
* BKP56_12365: RNA polymerase sigma-54 factor [K03092]
* BKP56_10185: hypothetical protein [K02650]
* BKP56_10465: chemotaxis protein CheR [K00575; EC 2.1.1.80]
* BKP56_01110: hypothetical protein [K03406]
* BKP56_01135: hypothetical protein [K03406]
* BKP56_10230: hypothetical protein [K03406]
* BKP56_10485: hypothetical protein [K03406]
* BKP56_12420: hypothetical protein [K03406]
* BKP56_10445: hypothetical protein [K03408]
* BKP56_10480: hypothetical protein [K03408]
* BKP56_10460: chemotaxis protein CheA [K03407; EC 2.7.13.3]
* BKP56_10450: two-component system response regulator [K03413]
* BKP56_10470: hypothetical protein [K03412; EC 3.1.1.61, 3.5.1.44]
* BKP56_10865: hypothetical protein [K11688]
* BKP56_10860: TRAP transporter small permease protein [K11689]
* BKP56_10855: hypothetical protein [K11690]
* BKP56_11620: UDP-N-acetylglucosamine 2-epimerase [K01791; EC 5.1.3.14]
* BKP56_10430: flagellar biosynthesis anti-sigma factor FlgM [K02398]

Name of this pathway: Two-component system - Marinilactibacillus sp. 15R
KEGG pathway marr02020
Class: Environmental Information Processing > Signal transduction
